Organism: Ophiocordyceps sinensis. Proteins placed by automatic annotation (unreviewed entries).

Sub-pathway: dUMP from dCTP (dUTP route)
Step 2 of 2: dUTP diphosphatase (EC 3.6.1.23). Genes: G6O67_002633 (A0A8H4PUP6)
  dUTP + H2O = dUMP + diphosphate + H(+) [RHEA:10248]

Pathway: dUMP biosynthesis (pyrimidine metabolism) in Ophiocordyceps sinensis.
